MapMan bin: RNA processing > organelle machinery > RNA modification > tRNA modification > GTPase (TrmE)
Species: Triticum aestivum
Database: MapMan bin assignment (PLAZA 5.0)
Identifier: 16.11.3.1.2
Parent bin: RNA processing > organelle machinery > RNA modification > tRNA modification

Genes assigned to this bin (3):
- LOC123102123 (tRNA modification GTPase MnmE)
- LOC123110263 (tRNA modification GTPase MnmE)
- LOC123119304 (tRNA modification GTPase MnmE)
